Glycerophospholipid metabolism in Lentimicrobium saccharophilum TBC1
Subsystem of EMBL GEMs Lentimicrobium saccharophilum TBC1, a genome-scale metabolic model of Lentimicrobium saccharophilum TBC1. It holds 97 reactions and 9 genes.
The model file names no subsystems; reactions are grouped by the subsystem or pathway that their identifiers have in BiGG, VMH, KEGG or MetaCyc, so a group may be only a fragment of its pathway.

reaction | equation | compartment | EC | gene rule | PMID
ACPPAT120: Acyl-(acyl carrier protein):phosphate acyltransferase (C12:0) | Dodecanoyl-ACP (n-C12:0ACP) + H+ + Phosphate → Acyl carrier protein + Dodecanoly-phosphate (n-C12:0) | cytosol | - | WP_062036798.1 | -
APG3PAT120: Acyl-phosphate:glycerol-3-phosphate acyltransferase (C12:0) | Dodecanoly-phosphate (n-C12:0) + Glycerol 3-phosphate → 1-dodecanoyl-sn-glycerol 3-phosphate + H+ + Phosphate | cytosol | - | WP_062038542.1 | -
AGPAT120: 1-tetradecanoyl-sn-glycerol 3-phosphate O-acyltransferase (n-C12:0) | 1-dodecanoyl-sn-glycerol 3-phosphate + Dodecanoyl-ACP (n-C12:0ACP) → Acyl carrier protein + 1,2-didodecanoyl-sn-glycerol 3-phosphate | cytosol | 2.3.1.51 | - | -
DASYN120: CDP-diacylglycerol synthetase (n-C12:0) | CTP + H+ + 1,2-didodecanoyl-sn-glycerol 3-phosphate → CDP-1,2-didodecanoylglycerol + Diphosphate | cytosol | 2.7.7.41 | WP_062045585.1 or WP_082189459.1 | -
PSSA120: Phosphatidylserine syntase (n-C12:0) | CDP-1,2-didodecanoylglycerol + L-Serine → CMP + H+ + Phosphatidylserine (didodecanoyl, n-C12:0) | cytosol | 2.7.8.8 | WP_082189603.1 | -
PSD120: Phosphatidylserine decarboxylase (n-C12:0) | H+ + Phosphatidylserine (didodecanoyl, n-C12:0) → CO2 + Phosphatidylethanolamine (didodecanoyl, n-C12:0) | cytosol | 4.1.1.65 | WP_062038469.1 | -
ACPPAT140: Acyl-(acyl carrier protein):phosphate acyltransferase (C14:0) | H+ + Myristoyl-ACP (n-C14:0ACP) + Phosphate → Acyl carrier protein + Tetradecanoyl-phosphate (n-C14:0) | cytosol | - | WP_062036798.1 | -
APG3PAT140: Acyl-phosphate:glycerol-3-phosphate acyltransferase (C14:0) | Glycerol 3-phosphate + Tetradecanoyl-phosphate (n-C14:0) → 1-tetradecanoyl-sn-glycerol 3-phosphate + H+ + Phosphate | cytosol | - | WP_062038542.1 | -
AGPAT140: 1-tetradecanoyl-sn-glycerol 3-phosphate O-acyltransferase (n-C14:0) | 1-tetradecanoyl-sn-glycerol 3-phosphate + Myristoyl-ACP (n-C14:0ACP) → Acyl carrier protein + 1,2-ditetradecanoyl-sn-glycerol 3-phosphate | cytosol | 2.3.1.51 | - | -
DASYN140: CDP-diacylglycerol synthetase (n-C14:0) | CTP + H+ + 1,2-ditetradecanoyl-sn-glycerol 3-phosphate → CDP-1,2-ditetradecanoylglycerol + Diphosphate | cytosol | 2.7.7.41 | WP_062045585.1 or WP_082189459.1 | -
PSSA140: Phosphatidylserine syntase (n-C14:0) | CDP-1,2-ditetradecanoylglycerol + L-Serine → CMP + H+ + Phosphatidylserine (ditetradecanoyl, n-C14:0) | cytosol | - | WP_082189603.1 | -
PSD140: Phosphatidylserine decarboxylase (n-C14:0) | H+ + Phosphatidylserine (ditetradecanoyl, n-C14:0) → CO2 + Phosphatidylethanolamine (ditetradecanoyl, n-C14:0) | cytosol | - | WP_062038469.1 | -
ACPPAT141: Acyl-(acyl carrier protein):phosphate acyltransferase (C14:1) | H+ + Phosphate + Cis-tetradec-7-enoyl-[acyl-carrier protein] (n-C14:1) → Acyl carrier protein + Tetradecanoyl-phosphate (n-C14:1) | cytosol | - | WP_062036798.1 | -
APG3PAT141: Acyl-phosphate:glycerol-3-phosphate acyltransferase (C14:1) | Glycerol 3-phosphate + Tetradecanoyl-phosphate (n-C14:1) → 1-tetradec-7-enoyl-sn-glycerol 3-phosphate + H+ + Phosphate | cytosol | - | WP_062038542.1 | -
AGPAT141: 1-tetradec-7-enoyl-sn-glycerol 3-phosphate O-acyltransferase (n-C14:1) | 1-tetradec-7-enoyl-sn-glycerol 3-phosphate + Cis-tetradec-7-enoyl-[acyl-carrier protein] (n-C14:1) → Acyl carrier protein + 1,2-ditetradec-7-enoyl-sn-glycerol 3-phosphate | cytosol | 2.3.1.51 | - | -
DASYN141: CDP-diacylglycerol synthetase (n-C14:1) | CTP + H+ + 1,2-ditetradec-7-enoyl-sn-glycerol 3-phosphate → CDP-1,2-ditetradec-7-enoylglycerol + Diphosphate | cytosol | 2.7.7.41 | WP_082189459.1 | -
PSSA141: Phosphatidylserine syntase (n-C14:1) | CDP-1,2-ditetradec-7-enoylglycerol + L-Serine → CMP + H+ + Phosphatidylserine (ditetradec-7-enoyl, n-C14:1) | cytosol | - | WP_082189603.1 | -
PSD141: Phosphatidylserine decarboxylase (n-C14:1) | H+ + Phosphatidylserine (ditetradec-7-enoyl, n-C14:1) → CO2 + Phosphatidylethanolamine (ditetradec-7-enoyl, n-C14:1) | cytosol | - | WP_062038469.1 | -
ACPPAT160: Acyl-(acyl carrier protein):phosphate acyltransferase (C16:0) | H+ + Palmitoyl-ACP (n-C16:0ACP) + Phosphate → Acyl carrier protein + Hexadecanoyl-phosphate (n-C16:0) | cytosol | - | WP_062036798.1 | -
APG3PAT160: Acyl-phosphate:glycerol-3-phosphate acyltransferase (C16:0) | Glycerol 3-phosphate + Hexadecanoyl-phosphate (n-C16:0) → 1-hexadecanoyl-sn-glycerol 3-phosphate + H+ + Phosphate | cytosol | - | WP_062038542.1 | -
AGPAT160: 1-hexadecanoyl-sn-glycerol 3-phosphate O-acyltransferase (n-C16:0) | 1-hexadecanoyl-sn-glycerol 3-phosphate + Palmitoyl-ACP (n-C16:0ACP) → Acyl carrier protein + 1,2-dihexadecanoyl-sn-glycerol 3-phosphate | cytosol | 2.3.1.51 | - | -
DASYN160: CDP-diacylglycerol synthetase (n-C16:0) | CTP + H+ + 1,2-dihexadecanoyl-sn-glycerol 3-phosphate → CDP-1,2-dihexadecanoylglycerol + Diphosphate | cytosol | 2.7.7.41 | WP_062045585.1 or WP_082189459.1 | -
PSSA160: Phosphatidylserine syntase (n-C16:0) | CDP-1,2-dihexadecanoylglycerol + L-Serine → CMP + H+ + Phosphatidylserine (dihexadecanoyl, n-C16:0) | cytosol | 2.7.8.8 | WP_082189603.1 | -
PSD160: Phosphatidylserine decarboxylase (n-C16:0) | H+ + Phosphatidylserine (dihexadecanoyl, n-C16:0) → CO2 + Phosphatidylethanolamine (dihexadecanoyl, n-C16:0) | cytosol | 4.1.1.65 | WP_062038469.1 | -
ACPPAT161: Acyl-(acyl carrier protein):phosphate acyltransferase (C16:1) | H+ + Cis-hexadec-9-enoyl-[acyl-carrier protein] (n-C16:1) + Phosphate → Acyl carrier protein + Hexadecanoyl-phosphate (n-C16:1) | cytosol | - | WP_062036798.1 | -
APG3PAT161: Acyl-phosphate:glycerol-3-phosphate acyltransferase (C16:1) | Glycerol 3-phosphate + Hexadecanoyl-phosphate (n-C16:1) → 1-hexadec-9-enoyl-sn-glycerol 3-phosphate + H+ + Phosphate | cytosol | - | WP_062038542.1 | -
AGPAT161: 1-hexadec-7-enoyl-sn-glycerol 3-phosphate O-acyltransferase (n-C16:1) | 1-hexadec-9-enoyl-sn-glycerol 3-phosphate + Cis-hexadec-9-enoyl-[acyl-carrier protein] (n-C16:1) → Acyl carrier protein + 1,2-dihexadec-9-enoyl-sn-glycerol 3-phosphate | cytosol | 2.3.1.51 | - | -
DASYN161: CDP-diacylglycerol synthetase (n-C16:1) | CTP + H+ + 1,2-dihexadec-9-enoyl-sn-glycerol 3-phosphate → CDP-1,2-dihexadec-9-enoylglycerol + Diphosphate | cytosol | 2.7.7.41 | WP_062045585.1 or WP_082189459.1 | -
PSSA161: Phosphatidylserine syntase (n-C16:1) | CDP-1,2-dihexadec-9-enoylglycerol + L-Serine → CMP + H+ + Phosphatidylserine (dihexadec-9-enoyl, n-C16:1) | cytosol | 2.7.8.8 | WP_082189603.1 | -
PSD161: Phosphatidylserine decarboxylase (n-C16:1) | H+ + Phosphatidylserine (dihexadec-9-enoyl, n-C16:1) → CO2 + Phosphatidylethanolamine (dihexadec-9enoyl, n-C16:1) | cytosol | 4.1.1.65 | WP_062038469.1 | -
ACPPAT180: Acyl-(acyl carrier protein):phosphate acyltransferase (C18:0) | H+ + Octadecanoyl-ACP (n-C18:0ACP) + Phosphate → Acyl carrier protein + Octadecanoyl-phosphate (n-C18:0) | cytosol | - | WP_062036798.1 | -
APG3PAT180: Acyl-phosphate:glycerol-3-phosphate acyltransferase (C18:0) | Glycerol 3-phosphate + Octadecanoyl-phosphate (n-C18:0) → 1-octadecanoyl-sn-glycerol 3-phosphate + H+ + Phosphate | cytosol | - | WP_062038542.1 | -
AGPAT180: 1-octadecanoyl-sn-glycerol 3-phosphate O-acyltransferase (n-C18:0) | 1-octadecanoyl-sn-glycerol 3-phosphate + Octadecanoyl-ACP (n-C18:0ACP) → Acyl carrier protein + 1,2-dioctadecanoyl-sn-glycerol 3-phosphate | cytosol | 2.3.1.51 | - | -
DASYN180: CDP-diacylglycerol synthetase (n-C18:0) | CTP + H+ + 1,2-dioctadecanoyl-sn-glycerol 3-phosphate → CDP-1,2-dioctadecanoylglycerol + Diphosphate | cytosol | 2.7.7.41 | WP_062045585.1 or WP_082189459.1 | -
PSSA180: Phosphatidylserine syntase (n-C18:0) | CDP-1,2-dioctadecanoylglycerol + L-Serine → CMP + H+ + Phosphatidylserine (dioctadecanoyl, n-C18:0) | cytosol | 2.7.8.8 | WP_082189603.1 | -
PSD180: Phosphatidylserine decarboxylase (n-C18:0) | H+ + Phosphatidylserine (dioctadecanoyl, n-C18:0) → CO2 + Phosphatidylethanolamine (dioctadecanoyl, n-C18:0) | cytosol | 4.1.1.65 | WP_062038469.1 | -
ACPPAT181: Acyl-(acyl carrier protein):phosphate acyltransferase (C18:1) | H+ + Cis-octadec-11-enoyl-[acyl-carrier protein] (n-C18:1) + Phosphate → Acyl carrier protein + Octadecanoyl-phosphate (n-C18:1) | cytosol | - | WP_062036798.1 | -
APG3PAT181: Acyl-phosphate:glycerol-3-phosphate acyltransferase (C18:1) | Glycerol 3-phosphate + Octadecanoyl-phosphate (n-C18:1) → 1-octadec-11-enoyl-sn-glycerol 3-phosphate + H+ + Phosphate | cytosol | - | WP_062038542.1 | -
AGPAT181: 1-octadec-7-enoyl-sn-glycerol 3-phosphate O-acyltransferase (n-C18:1) | 1-octadec-11-enoyl-sn-glycerol 3-phosphate + Cis-octadec-11-enoyl-[acyl-carrier protein] (n-C18:1) → Acyl carrier protein + 1,2-dioctadec-11-enoyl-sn-glycerol 3-phosphate | cytosol | 2.3.1.51 | - | -
DASYN181: CDP-diacylglycerol synthetase (n-C18:1) | CTP + H+ + 1,2-dioctadec-11-enoyl-sn-glycerol 3-phosphate → CDP-1,2-dioctadec-11-enoylglycerol + Diphosphate | cytosol | 2.7.7.41 | WP_062045585.1 or WP_082189459.1 | -
PSSA181: Phosphatidylserine syntase (n-C18:1) | CDP-1,2-dioctadec-11-enoylglycerol + L-Serine → CMP + H+ + Phosphatidylserine (dioctadec-11-enoyl, n-C18:1) | cytosol | 2.7.8.8 | WP_082189603.1 | -
PSD181: Phosphatidylserine decarboxylase (n-C18:1) | H+ + Phosphatidylserine (dioctadec-11-enoyl, n-C18:1) → CO2 + Phosphatidylethanolamine (dioctadec-11-enoyl, n-C18:1) | cytosol | 4.1.1.65 | WP_062038469.1 | -
ALR4x: Aldose reductase (acetol) | Acetol + H+ + NADH → (R)-Propane-1,2-diol + NAD+ | cytosol | - | - | -
LPLIPAL2A120: Lysophospholipase L2 (2-acylglycerophosphotidate, n-C12:0) | 2-dodecanoyl-sn-glycerol 3-phosphate + H2O → Dodecanoate (n-C12:0) + Glycerol 3-phosphate + 2 H+ | cytosol | 3.1.1.5 | - | -
2AGPEAT120: 2-acyl-glycerophospho-ethanolamine acyltransferase (n-C12:0) | 2-Acyl-sn-glycero-3-phosphoethanolamine (n-C12:0) + ATP + Dodecanoate (n-C12:0) → AMP + Phosphatidylethanolamine (didodecanoyl, n-C12:0) + Diphosphate | cytosol | - | WP_062045589.1 | -
2AGPGAT120: 2-acyl-glycerophospho-glycerol acyltransferase (n-C12:0) | 2-Acyl-sn-glycero-3-phosphoglycerol (n-C12:0) + ATP + Dodecanoate (n-C12:0) → AMP + Phosphatidylglycerol (didodecanoyl, n-C12:0) + Diphosphate | cytosol | - | WP_062045589.1 | -
G3PAT120: Glycerol-3-phosphate acyltransferase (C12:0) | Dodecanoyl-ACP (n-C12:0ACP) + Glycerol 3-phosphate → 1-dodecanoyl-sn-glycerol 3-phosphate + Acyl carrier protein | cytosol | 2.3.1.15 | WP_062036798.1 | -
G3PAT140: Glycerol-3-phosphate acyltransferase (C14:0) | Glycerol 3-phosphate + Myristoyl-ACP (n-C14:0ACP) → 1-tetradecanoyl-sn-glycerol 3-phosphate + Acyl carrier protein | cytosol | 2.3.1.15 | WP_062036798.1 | -
G3PAT160: Glycerol-3-phosphate acyltransferase (C16:0) | Glycerol 3-phosphate + Palmitoyl-ACP (n-C16:0ACP) → 1-hexadecanoyl-sn-glycerol 3-phosphate + Acyl carrier protein | cytosol | 2.3.1.15 | WP_062036798.1 | -
G3PAT161: Glycerol-3-phosphate acyltransferase (C16:1) | Glycerol 3-phosphate + Cis-hexadec-9-enoyl-[acyl-carrier protein] (n-C16:1) → 1-hexadec-9-enoyl-sn-glycerol 3-phosphate + Acyl carrier protein | cytosol | 2.3.1.15 | WP_062036798.1 | -
G3PAT180: Glycerol-3-phosphate acyltransferase (C18:0) | Glycerol 3-phosphate + Octadecanoyl-ACP (n-C18:0ACP) → 1-octadecanoyl-sn-glycerol 3-phosphate + Acyl carrier protein | cytosol | 2.3.1.15 | WP_062036798.1 | -
G3PAT181: Glycerol-3-phosphate acyltransferase (C18:1) | Glycerol 3-phosphate + Cis-octadec-11-enoyl-[acyl-carrier protein] (n-C18:1) → 1-octadec-11-enoyl-sn-glycerol 3-phosphate + Acyl carrier protein | cytosol | 2.3.1.15 | WP_062036798.1 | -
G3PD1: Glycerol-3-phosphate dehydrogenase (NAD) | Glycerol 3-phosphate + NAD+ ⇌ Dihydroxyacetone phosphate + H+ + NADH | cytosol | 1.1.1.94 | WP_062039376.1 | -
LPLIPAL2A140: Lysophospholipase L2 (2-acylglycerophosphotidate, n-C14:0) | 2-tetradecanoyl-sn-glycerol 3-phosphate + H2O → Glycerol 3-phosphate + 2 H+ + Tetradecanoate (n-C14:0) | cytosol | 3.1.1.5 | - | -
2AGPGAT140: 2-acyl-glycerophospho-glycerol acyltransferase (n-C14:0) | 2-Acyl-sn-glycero-3-phosphoglycerol (n-C14:0) + ATP + Tetradecanoate (n-C14:0) → AMP + Phosphatidylglycerol (ditetradecanoyl, n-C14:0) + Diphosphate | cytosol | - | WP_062045589.1 | -
LPLIPAL2A160: Lysophospholipase L2 (2-acylglycerophosphotidate, n-C16:0) | 2-hexadecanoyl-sn-glycerol 3-phosphate + H2O → Glycerol 3-phosphate + 2 H+ + Hexadecanoate (n-C16:0) | cytosol | 3.1.1.5 | - | -
2AGPEAT160: 2-acyl-glycerophospho-ethanolamine acyltransferase (n-C16:0) | 2-Acyl-sn-glycero-3-phosphoethanolamine (n-C16:0) + ATP + Hexadecanoate (n-C16:0) → AMP + Phosphatidylethanolamine (dihexadecanoyl, n-C16:0) + Diphosphate | cytosol | 2.3.1.40 | WP_062045589.1 | -
2AGPGAT160: 2-acyl-glycerophospho-glycerol acyltransferase (n-C16:0) | 2-Acyl-sn-glycero-3-phosphoglycerol (n-C16:0) + ATP + Hexadecanoate (n-C16:0) → AMP + Phosphatidylglycerol (dihexadecanoyl, n-C16:0) + Diphosphate | cytosol | - | WP_062045589.1 | -
LPLIPAL2A161: Lysophospholipase L2 (2-acylglycerophosphotidate, n-C16:1) | 2-hexadec-9-enoyl-sn-glycerol 3-phosphate + H2O → Glycerol 3-phosphate + 2 H+ + Hexadecenoate (n-C16:1) | cytosol | - | - | -
2AGPEAT161: 2-acyl-glycerophospho-ethanolamine acyltransferase (n-C16:1) | 2-Acyl-sn-glycero-3-phosphoethanolamine (n-C16:1) + ATP + Hexadecenoate (n-C16:1) → AMP + Phosphatidylethanolamine (dihexadec-9enoyl, n-C16:1) + Diphosphate | cytosol | - | WP_062045589.1 | -
2AGPGAT161: 2-acyl-glycerophospho-glycerol acyltransferase (n-C16:1) | 2-Acyl-sn-glycero-3-phosphoglycerol (n-C16:1) + ATP + Hexadecenoate (n-C16:1) → AMP + Phosphatidylglycerol (dihexadec-9-enoyl, n-C16:1) + Diphosphate | cytosol | - | WP_062045589.1 | -
LPLIPAL2A180: Lysophospholipase L2 (2-acylglycerophosphotidate, n-C18:0) | 2-octadecanoyl-sn-glycerol 3-phosphate + H2O → Glycerol 3-phosphate + 2 H+ + Octadecanoate (n-C18:0) | cytosol | 3.1.1.5 | - | -
2AGPEAT180: 2-acyl-glycerophospho-ethanolamine acyltransferase (n-C18:0) | 2-Acyl-sn-glycero-3-phosphoethanolamine (n-C18:0) + ATP + Octadecanoate (n-C18:0) → AMP + Phosphatidylethanolamine (dioctadecanoyl, n-C18:0) + Diphosphate | cytosol | 2.3.1.40 | WP_062045589.1 | -
2AGPGAT180: 2-acyl-glycerophospho-glycerol acyltransferase (n-C18:0) | 2-Acyl-sn-glycero-3-phosphoglycerol (n-C18:0) + ATP + Octadecanoate (n-C18:0) → AMP + Phosphatidylglycerol (dioctadecanoyl, n-C18:0) + Diphosphate | cytosol | - | WP_062045589.1 | -
LPLIPAL2A181: Lysophospholipase L2 (2-acylglycerophosphotidate, n-C18:1) | 2-octadec-11-enoyl-sn-glycerol 3-phosphate + H2O → Glycerol 3-phosphate + 2 H+ + Octadecenoate (n-C18:1) | cytosol | - | - | -
2AGPEAT181: 2-acyl-glycerophospho-ethanolamine acyltransferase (n-C18:1) | 2-Acyl-sn-glycero-3-phosphoethanolamine (n-C18:1) + ATP + Octadecenoate (n-C18:1) → AMP + Phosphatidylethanolamine (dioctadec-11-enoyl, n-C18:1) + Diphosphate | cytosol | - | WP_062045589.1 | -
2AGPGAT181: 2-acyl-glycerophospho-glycerol acyltransferase (n-C18:1) | 2-Acyl-sn-glycero-3-phosphoglycerol (n-C18:1) + ATP + Octadecenoate (n-C18:1) → AMP + Phosphatidylglycerol (dioctadec-11-enoyl, n-C18:1) + Diphosphate | cytosol | - | WP_062045589.1 | -
LPLIPAL2E120: Lysophospholipase L2 (2-acylglycerophosphoethanolamine, n-C12:0) | 2-Acyl-sn-glycero-3-phosphoethanolamine (n-C12:0) + H2O → Dodecanoate (n-C12:0) + Sn-Glycero-3-phosphoethanolamine + H+ | cytosol | - | - | -
GPDDA2: Glycerophosphodiester phosphodiesterase (Glycerophosphoethanolamine) | Sn-Glycero-3-phosphoethanolamine + H2O → Ethanolamine + Glycerol 3-phosphate + H+ | cytosol | 3.1.4.46 | - | -
LPLIPAL2E140: Lysophospholipase L2 (2-acylglycerophosphoethanolamine, n-C14:0) | 2-Acyl-sn-glycero-3-phosphoethanolamine (n-C14:0) + H2O → Sn-Glycero-3-phosphoethanolamine + H+ + Tetradecanoate (n-C14:0) | cytosol | - | - | -
LPLIPAL2E141: Lysophospholipase L2 (2-acylglycerophosphoethanolamine, n-C14:1) | 2-Acyl-sn-glycero-3-phosphoethanolamine (n-C14:1) + H2O → Sn-Glycero-3-phosphoethanolamine + H+ + Tetradecenoate (n-C14:1) | cytosol | - | - | -
2AGPEAT141: 2-acyl-glycerophospho-ethanolamine acyltransferase (n-C14:1) | 2-Acyl-sn-glycero-3-phosphoethanolamine (n-C14:1) + ATP + Tetradecenoate (n-C14:1) → AMP + Phosphatidylethanolamine (ditetradec-7-enoyl, n-C14:1) + Diphosphate | cytosol | - | WP_062045589.1 | -
2AGPGAT141: 2-acyl-glycerophospho-glycerol acyltransferase (n-C14:1) | 2-Acyl-sn-glycero-3-phosphoglycerol (n-C14:1) + ATP + Tetradecenoate (n-C14:1) → AMP + Phosphatidylglycerol (ditetradec-7-enoyl, n-C14:1) + Diphosphate | cytosol | - | WP_062045589.1 | -
LPLIPAL2E160: Lysophospholipase L2 (2-acylglycerophosphoethanolamine, n-C16:0) | 2-Acyl-sn-glycero-3-phosphoethanolamine (n-C16:0) + H2O → Sn-Glycero-3-phosphoethanolamine + H+ + Hexadecanoate (n-C16:0) | cytosol | 3.1.1.5 | WP_062037135.1 | -
LPLIPAL2E161: Lysophospholipase L2 (2-acylglycerophosphoethanolamine, n-C16:1) | 2-Acyl-sn-glycero-3-phosphoethanolamine (n-C16:1) + H2O → Sn-Glycero-3-phosphoethanolamine + H+ + Hexadecenoate (n-C16:1) | cytosol | - | - | -
LPLIPAL2E180: Lysophospholipase L2 (2-acylglycerophosphoethanolamine, n-C18:0) | 2-Acyl-sn-glycero-3-phosphoethanolamine (n-C18:0) + H2O → Sn-Glycero-3-phosphoethanolamine + H+ + Octadecanoate (n-C18:0) | cytosol | 3.1.1.5 | WP_062037135.1 | -
LPLIPAL2E181: Lysophospholipase L2 (2-acylglycerophosphoethanolamine, n-C18:1) | 2-Acyl-sn-glycero-3-phosphoethanolamine (n-C18:1) + H2O → Sn-Glycero-3-phosphoethanolamine + H+ + Octadecenoate (n-C18:1) | cytosol | - | - | -
PLIPA1A120pp: Phospholipase A1 (phosphatidate, n-C12:0) (periplasm) | H2O + 1,2-didodecanoyl-sn-glycerol 3-phosphate → 2-dodecanoyl-sn-glycerol 3-phosphate + Dodecanoate (n-C12:0) | periplasm | 3.1.1.32 | - | -
PLIPA1A140pp: Phospholipase A1 (phosphatidate, n-C14:0) (periplasm) | H2O + 1,2-ditetradecanoyl-sn-glycerol 3-phosphate → 2-tetradecanoyl-sn-glycerol 3-phosphate + Tetradecanoate (n-C14:0) | periplasm | 3.1.1.32 | - | -
PLIPA1A160pp: Phospholipase A1 (phosphatidate, n-C16:0) (periplasm) | H2O + 1,2-dihexadecanoyl-sn-glycerol 3-phosphate → 2-hexadecanoyl-sn-glycerol 3-phosphate + Hexadecanoate (n-C16:0) | periplasm | 3.1.1.32 | - | -
PLIPA1A161pp: Phospholipase A1 (phosphatidate, n-C16:1) (periplasm) | H2O + 1,2-dihexadec-9-enoyl-sn-glycerol 3-phosphate → 2-hexadec-9-enoyl-sn-glycerol 3-phosphate + Hexadecenoate (n-C16:1) | periplasm | - | - | -
PLIPA1A180pp: Phospholipase A1 (phosphatidate, n-C18:0) (periplasm) | H2O + 1,2-dioctadecanoyl-sn-glycerol 3-phosphate → 2-octadecanoyl-sn-glycerol 3-phosphate + Octadecanoate (n-C18:0) | periplasm | 3.1.1.32 | - | -
PLIPA1A181pp: Phospholipase A1 (phosphatidate, n-C18:1) (periplasm) | H2O + 1,2-dioctadec-11-enoyl-sn-glycerol 3-phosphate → 2-octadec-11-enoyl-sn-glycerol 3-phosphate + Octadecenoate (n-C18:1) | periplasm | - | - | -
PLIPA1E120pp: Phospholipase A1 (phosphatidylethanolamine, n-C12:0) (periplasm) | H2O + Phosphatidylethanolamine (didodecanoyl, n-C12:0) → 2-Acyl-sn-glycero-3-phosphoethanolamine (n-C12:0) + Dodecanoate (n-C12:0) + H+ | periplasm | - | - | -
PLIPA1E140pp: Phospholipase A1 (phosphatidylethanolamine, n-C14:0) (periplasm) | H2O + Phosphatidylethanolamine (ditetradecanoyl, n-C14:0) → 2-Acyl-sn-glycero-3-phosphoethanolamine (n-C14:0) + H+ + Tetradecanoate (n-C14:0) | periplasm | - | - | -
PLIPA1E141pp: Phospholipase A1 (phosphatidylethanolamine, n-C14:1) (periplasm) | H2O + Phosphatidylethanolamine (ditetradec-7-enoyl, n-C14:1) → 2-Acyl-sn-glycero-3-phosphoethanolamine (n-C14:1) + H+ + Tetradecenoate (n-C14:1) | periplasm | - | - | -
PLIPA1E160pp: Phospholipase A1 (phosphatidylethanolamine, n-C16:0) (periplasm) | H2O + Phosphatidylethanolamine (dihexadecanoyl, n-C16:0) → 2-Acyl-sn-glycero-3-phosphoethanolamine (n-C16:0) + H+ + Hexadecanoate (n-C16:0) | periplasm | 3.1.1.32 | - | -
PLIPA1E161pp: Phospholipase A1 (phosphatidylethanolamine, n-C16:1) (periplasm) | H2O + Phosphatidylethanolamine (dihexadec-9enoyl, n-C16:1) → 2-Acyl-sn-glycero-3-phosphoethanolamine (n-C16:1) + H+ + Hexadecenoate (n-C16:1) | periplasm | - | - | -
PLIPA1E180pp: Phospholipase A1 (phosphatidylethanolamine, n-C18:0) (periplasm) | H2O + Phosphatidylethanolamine (dioctadecanoyl, n-C18:0) → 2-Acyl-sn-glycero-3-phosphoethanolamine (n-C18:0) + H+ + Octadecanoate (n-C18:0) | periplasm | 3.1.1.32 | - | -
PLIPA1E181pp: Phospholipase A1 (phosphatidylethanolamine, n-C18:1) (periplasm) | H2O + Phosphatidylethanolamine (dioctadec-11-enoyl, n-C18:1) → 2-Acyl-sn-glycero-3-phosphoethanolamine (n-C18:1) + H+ + Octadecenoate (n-C18:1) | periplasm | - | - | -
PLIPA1G120pp: Phospholipase A1 (phosphatidylglycerol, n-C12:0) (periplasm) | H2O + Phosphatidylglycerol (didodecanoyl, n-C12:0) → 2-Acyl-sn-glycero-3-phosphoglycerol (n-C12:0) + Dodecanoate (n-C12:0) + H+ | periplasm | - | - | -
PLIPA1G140pp: Phospholipase A1 (phosphatidylglycerol, n-C14:0) (periplasm) | H2O + Phosphatidylglycerol (ditetradecanoyl, n-C14:0) → 2-Acyl-sn-glycero-3-phosphoglycerol (n-C14:0) + H+ + Tetradecanoate (n-C14:0) | periplasm | - | - | -
PLIPA1G141pp: Phospholipase A1 (phosphatidylglycerol, n-C14:1) (periplasm) | H2O + Phosphatidylglycerol (ditetradec-7-enoyl, n-C14:1) → 2-Acyl-sn-glycero-3-phosphoglycerol (n-C14:1) + H+ + Tetradecenoate (n-C14:1) | periplasm | - | - | -
PLIPA1G160pp: Phospholipase A1 (phosphatidylglycerol, n-C16:0) (periplasm) | H2O + Phosphatidylglycerol (dihexadecanoyl, n-C16:0) → 2-Acyl-sn-glycero-3-phosphoglycerol (n-C16:0) + H+ + Hexadecanoate (n-C16:0) | periplasm | - | - | -
PLIPA1G161pp: Phospholipase A1 (phosphatidylglycerol, n-C16:1) (periplasm) | H2O + Phosphatidylglycerol (dihexadec-9-enoyl, n-C16:1) → 2-Acyl-sn-glycero-3-phosphoglycerol (n-C16:1) + H+ + Hexadecenoate (n-C16:1) | periplasm | - | - | -
PLIPA1G180pp: Phospholipase A1 (phosphatidylglycerol, n-C18:0) (periplasm) | H2O + Phosphatidylglycerol (dioctadecanoyl, n-C18:0) → 2-Acyl-sn-glycero-3-phosphoglycerol (n-C18:0) + H+ + Octadecanoate (n-C18:0) | periplasm | - | - | -
PLIPA1G181pp: Phospholipase A1 (phosphatidylglycerol, n-C18:1) (periplasm) | H2O + Phosphatidylglycerol (dioctadec-11-enoyl, n-C18:1) → 2-Acyl-sn-glycero-3-phosphoglycerol (n-C18:1) + H+ + Octadecenoate (n-C18:1) | periplasm | - | - | -

Genes: WP_062045589.1, WP_062036798.1, WP_062038542.1, WP_062045585.1, WP_082189459.1, WP_062039376.1, WP_062037135.1, WP_062038469.1, WP_082189603.1